Organism: Candidatus Nitrosopumilus koreensis AR1, genome GCF_000299365.1 (Nitrososphaerota); 2 of 46 orthologous groups of one pathway present.

- Cas4, CRISPR/Cas system-associated exonuclease Cas4, RecB family (COG1468): NKOR_RS08980 (WP_016939421.1, 215 aa)
- Cas1, CRISPR-Cas system-associated integrase Cas1 (COG1518): NKOR_RS03835 (WP_014963050.1, 347 aa)
Not found in this genome: Cas3 (COG1203), Csm5 (COG1332), Cmr4 (COG1336), Csm3 (COG1337), Cas2 (COG1343), Cas10 (COG1353), Cmr1 (COG1367), Csm2 (COG1421), Csx1 (COG1517), Csm4 (COG1567), Cas6 (COG1583), Cmr6 (COG1604), Cas5 (COG1688), Cmr3 (COG1769), Cas7 (COG1857), Cas3 (COG2254), Cmr5 (COG3337), Csa3 (COG3415), Cas9 (COG3513), Cas7 (COG3649), Csm6 (COG4006), Cas4 (COG4343), Cas6a (COG5551), Cas10d (COG5930), Cas12a (COG5931), Cas3f (COG5932), Cas5f (COG5933), Cas6e (COG5934), Cas6f (COG5935), Cas7f (COG5936), Cas8a4 (COG5937), Cas8b1 (COG5938), Cas8b2 (COG5939), Cas8b3 (COG5940), Cas8c (COG5941), Cas8e (COG5942), Cas8f (COG5943), Cas8g1 (COG5944), Csb1gr7 (COG5945), Csb5gr5 (COG5946), Csc1gr5 (COG5947), Csc2gr7 (COG5948), Cse2gr11 (COG5949), Csx10gr5 (COG5950)

Pathway or system: CRISPR-Cas system.
